wus targets
Solanum lycopersicum, PlantRegMap

Transcription factor gene: Solyc02g083950.2
Product: protein WUSCHEL
Method: promoter motif matches that lie in conserved elements or pass the FunTFBS conservation filter

Targets with a functional binding site (FunTFBS) (9):
Solyc12g019210.1, wus, Solyc05g005960.2, Solyc04g082720.2, Solyc04g071750.2, Solyc06g061260.1, Solyc05g018560.1, Solyc09g007180.2, Solyc03g115500.2

Targets with a motif in a conserved element (77):
Solyc06g007240.2 Solyc02g090310.1 Solyc01g111380.2 Solyc08g083310.2 Solyc03g026070.2 Solyc06g082110.1 Solyc08g023460.2 Solyc01g090800.2 Solyc03g123580.2 Solyc06g082920.2 Solyc03g063540.1 Solyc12g006050.1 Solyc04g081840.2 Solyc08g028950.1 Solyc04g009030.2 Solyc08g079240.2 Solyc10g083920.1 MKK2 Solyc03g110890.1 Solyc01g008980.2 Solyc00g066370.1 TCP16 Solyc05g045910.1 Solyc10g047430.1 AP2c
Solyc12g062580.1 Solyc01g088700.2 Solyc11g005030.1 Solyc04g039790.1 Solyc08g023270.2 Solyc04g076060.2 CLB1 PHYF Solyc05g045770.1 Solyc11g068350.1 Solyc11g056400.1 Solyc07g006020.2 Solyc12g035760.1 Solyc02g043810.2 Solyc02g092040.1 Solyc04g019330.1 GA3ox1 Solyc07g054220.1 Solyc11g061750.1 Solyc03g032180.2 Solyc01g068630.2 Solyc07g039540.1 Solyc06g054610.1 Solyc06g066010.2 Solyc00g019740.1
Solyc11g021090.1 Solyc11g045380.1 Solyc02g031770.2 Solyc01g008170.2 Solyc00g036530.1 Solyc08g065440.2 Solyc12g039000.1 Solyc03g119050.2 Solyc10g047440.1 Solyc09g098520.2 Solyc06g008910.2 Solyc10g049900.1 Solyc01g016930.1 Solyc01g016870.1 Solyc02g021370.1 Solyc03g044150.2 Solyc11g021100.1 Solyc01g014390.2 Solyc00g110870.2 Solyc01g014950.1 Solyc03g043610.1 Solyc04g078500.1 Solyc04g076070.1 Solyc10g054880.1 Solyc10g062060.1
Solyc07g016170.2 Solyc03g019670.2
